L-cysteine biosynthesis in Paracoccus yeei

Class: Amino-acid biosynthesis. Proteins placed by automatic annotation (unreviewed entries).

Sub-pathway: L-cysteine from L-serine
Step 1 of 2: serine O-acetyltransferase (EC 2.3.1.30). Genes: cysE (A6J80_04970, A0A1V0GPP2)
  L-serine + acetyl-CoA = O-acetyl-L-serine + CoA [RHEA:24560]
